Organism: Maricaulis maris MCS10. Proteins placed by automatic annotation (unreviewed entries).

Member: phosphogluconate dehydratase (EC 4.2.1.12). Genes: edd (Mmar10_2640, Q0ALB7)
  6-phospho-D-gluconate = 2-dehydro-3-deoxy-6-phospho-D-gluconate + H2O [RHEA:17277]

Pathway: Entner-Doudoroff pathway (carbohydrate metabolism) in Maricaulis maris MCS10.
